Organism: Methylobacterium terrae. Proteins placed by automatic annotation (unreviewed entries).

Sub-pathway: 5-phospho-alpha-D-ribose 1-diphosphate from D-ribose 5-phosphate (route I)
Step 1 of 1: ribose-phosphate diphosphokinase (EC 2.7.6.1). Genes: prs (DK419_16180, A0A2U8WR37)
  D-ribose 5-phosphate + ATP = 5-phospho-alpha-D-ribose 1-diphosphate + AMP + H(+) [RHEA:15609]

Sub-pathway: 5-phospho-alpha-D-ribose 1-diphosphate from D-ribose 5-phosphate (route II)
Step 3 of 3: ribose 1,5-bisphosphate phosphokinase (EC 2.7.4.23). Genes: phnN (DK419_15415, A0A2U8WQG1)
  alpha-D-ribose 1,5-bisphosphate + ATP = 5-phospho-alpha-D-ribose 1-diphosphate + ADP [RHEA:20109]

Not placed at a step:
Member: phosphopentomutase (EC 5.4.2.7). Genes: deoB (DK419_27250, A0A2U8WTP4)
  2-deoxy-alpha-D-ribose 1-phosphate = 2-deoxy-D-ribose 5-phosphate [RHEA:27658]
  alpha-D-ribose 1-phosphate = D-ribose 5-phosphate [RHEA:18793]

Pathway: 5-phospho-alpha-D-ribose 1-diphosphate biosynthesis (metabolic intermediate biosynthesis) in Methylobacterium terrae.
